Pathway: Dioxin degradation - Mycobacterium cookii
KEGG pathway mcoo00621
Organism: Mycobacterium cookii (Prokaryotes > Bacteria > Actinomycetota > Mycobacterium)
Projected from a reference pathway through KEGG orthologs, so not all of it need apply to this organism.
Class: Metabolism > Xenobiotics biodegradation and metabolism

[Reactions]
* 2-Hydroxy-2,4-pentadienoate => 4-Hydroxy-2-oxopentanoate. 2-Hydroxy-2,4-pentadienoate + H2O <=> 4-Hydroxy-2-oxopentanoate (R02601, EC 4.2.1.80). Catalysed by 2-keto-4-pentenoate hydratase: MCOO_07690, MCOO_26870, MCOO_46640.
* 4-Hydroxy-2-oxopentanoate => Pyruvate + Acetaldehyde. Acetaldehyde + Pyruvate <=> 4-Hydroxy-2-oxopentanoate (R00750, EC 4.1.3.39). Catalysed by 4-hydroxy 2-oxovalerate aldolase: bphI-2 (MCOO_26850), mhpE (MCOO_46660).
* Acetaldehyde => Acetyl-CoA. Acetaldehyde + CoA + NAD+ <=> Acetyl-CoA + NADH + H+ (R00228, EC 1.2.1.10). Catalysed by acetaldehyde dehydrogenase: MCOO_26860, mhpF (MCOO_46650).
